Organism: Mesorhizobium waimense. Proteins placed by automatic annotation (unreviewed entries).

Sub-pathway: D-ribose 5-phosphate from beta-D-ribopyranose
Step 2 of 2: ribokinase (EC 2.7.1.15). Genes: rbsK (D3227_18125, A0A3A5KSL8), rbsK (D3227_10150, A0A3A5L1Z0)
  D-ribose + ATP = D-ribose 5-phosphate + ADP + H(+) [RHEA:13697]

Pathway: D-ribose degradation (carbohydrate metabolism) in Mesorhizobium waimense.
